A KEGG organism pathway
Organism: Acidianus hospitalis (Prokaryotes > Archaea > Thermoproteota > Acidianus)
Derived from the reference map by orthology, which does not show that the pathway is active here.

Reactions
  Acetoacetyl-CoA => Acetyl-CoA. 2 Acetyl-CoA <=> CoA + Acetoacetyl-CoA (R00238, EC 2.3.1.9). Catalysed by acetyl-CoA C-acetyltransferase: Ahos_2176, Ahos_1303.
  Enzyme N6-(dihydrolipoyl)lysine => Enzyme N6-(lipoyl)lysine. Enzyme N6-(dihydrolipoyl)lysine + NAD+ <=> Enzyme N6-(lipoyl)lysine + NADH + H+ (R07618, EC 1.8.1.4). Catalysed by dihydrolipoyl dehydrogenase: Ahos_0087, Ahos_1122, Ahos_0541, Ahos_1700.

This pathway is Lysine degradation - Acidianus hospitalis.
KEGG pathway aho00310
Class: Metabolism > Amino acid metabolism
